Organism: Setaria viridis
Source: MapMan bin assignment (PLAZA 5.0)

Genes assigned to this bin (1):
- LOC117844539 (UPF0235 protein At5g63440)

MapMan bin: Multi-process regulation > circadian clock system > transcriptional CCA1 coregulator (CSU4)
Identifier: 27.1.2
Parent bin: Multi-process regulation > circadian clock system
